CTP biosynthesis via salvage pathway in Bacillus methanolicus MGA3

Class: Pyrimidine metabolism. Proteins placed by automatic annotation (unreviewed entries).

Sub-pathway: CTP from cytidine
Step 1 of 3: uridine/cytidine kinase (EC 2.7.1.48). Genes: udk (BMMGA3_12210, I3EAS6)
  cytidine + ATP = CMP + ADP + H(+) [RHEA:24674]
  uridine + ATP = UMP + ADP + H(+) [RHEA:16825]
